A KEGG organism pathway
Organism: Bifidobacterium bifidum S17 (Prokaryotes > Bacteria > Actinomycetota > Bifidobacterium)
Derived from the reference map by orthology, which does not show that the pathway is active here.

Reactions
  L-Tyrosine => L-Tyrosyl-tRNA(Tyr). ATP + L-Tyrosine + tRNA(Tyr) <=> AMP + Diphosphate + L-Tyrosyl-tRNA(Tyr) (R02918, EC 6.1.1.1). Catalysed by tyrosyl-tRNA synthetase: tyrS (BBIF_1086).
  L-Alanine => L-Alanyl-tRNA. ATP + L-Alanine + tRNA(Ala) <=> AMP + Diphosphate + L-Alanyl-tRNA (R03038, EC 6.1.1.7). Catalysed by alanyl-tRNA synthetase: alaS (BBIF_0832).
  L-Arginine => L-Arginyl-tRNA(Arg). ATP + L-Arginine + tRNA(Arg) <=> AMP + Diphosphate + L-Arginyl-tRNA(Arg) (R03646, EC 6.1.1.19). Catalysed by arginyl-tRNA synthetase: argS (BBIF_0259).
  L-Asparaginyl-tRNA(Asn) => L-Aspartyl-tRNA(Asn). L-Asparaginyl-tRNA(Asn) + L-Glutamate + Orthophosphate + ADP <=> L-Aspartyl-tRNA(Asn) + L-Glutamine + ATP + H2O (R04212, EC 6.3.5.6). Catalysed by aspartyl-tRNA(Asn)/glutamyl-tRNA(Gln) amidotransferase subunit A: gatA (BBIF_1616); aspartyl-tRNA(Asn)/glutamyl-tRNA(Gln) amidotransferase subunit B: gatB (BBIF_1615); aspartyl-tRNA(Asn)/glutamyl-tRNA(Gln) amidotransferase subunit C: gatC2 (BBIF_1617).
  L-Cysteine => L-Cysteinyl-tRNA(Cys). ATP + L-Cysteine + tRNA(Cys) <=> AMP + Diphosphate + L-Cysteinyl-tRNA(Cys) (R03650, EC 6.1.1.16). Catalysed by cysteinyl-tRNA synthetase: cysS (BBIF_0347).
  Glutaminyl-tRNA => L-Glutamyl-tRNA(Gln). Glutaminyl-tRNA + L-Glutamate + Orthophosphate + ADP <=> L-Glutamyl-tRNA(Gln) + L-Glutamine + ATP + H2O (R03905, EC 6.3.5.7). Catalysed by aspartyl-tRNA(Asn)/glutamyl-tRNA(Gln) amidotransferase subunit A: gatA; aspartyl-tRNA(Asn)/glutamyl-tRNA(Gln) amidotransferase subunit B: gatB; aspartyl-tRNA(Asn)/glutamyl-tRNA(Gln) amidotransferase subunit C: gatC2.
  Glycine => Glycyl-tRNA(Gly). ATP + Glycine + tRNA(Gly) <=> AMP + Diphosphate + Glycyl-tRNA(Gly) (R03654, EC 6.1.1.14). Catalysed by glycyl-tRNA synthetase: glyS (BBIF_0508).
  L-Histidine => L-Histidyl-tRNA(His). ATP + L-Histidine + tRNA(His) <=> AMP + Diphosphate + L-Histidyl-tRNA(His) (R03655, EC 6.1.1.21). Catalysed by histidyl-tRNA synthetase: hisS (BBIF_0686).
  L-Isoleucine => L-Isoleucyl-tRNA(Ile). ATP + L-Isoleucine + tRNA(Ile) <=> AMP + Diphosphate + L-Isoleucyl-tRNA(Ile) (R03656, EC 6.1.1.5). Catalysed by isoleucyl-tRNA synthetase: ileS (BBIF_1319).
  L-Leucine => L-Leucyl-tRNA. ATP + L-Leucine + tRNA(Leu) <=> AMP + Diphosphate + L-Leucyl-tRNA (R03657, EC 6.1.1.4). Catalysed by leucyl-tRNA synthetase: leuS (BBIF_1029).
  L-Lysine => L-Lysyl-tRNA. ATP + L-Lysine + tRNA(Lys) <=> AMP + Diphosphate + L-Lysyl-tRNA (R03658, EC 6.1.1.6). Catalysed by lysyl-tRNA synthetase, class II: lysS (BBIF_1435).
  L-Methionine => L-Methionyl-tRNA. ATP + L-Methionine + tRNA(Met) <=> AMP + Diphosphate + L-Methionyl-tRNA (R03659, EC 6.1.1.10). Catalysed by methionyl-tRNA synthetase: metG (BBIF_1727).
  L-Methionyl-tRNA + 10-Formyltetrahydrofolate <=> Tetrahydrofolate + N-Formylmethionyl-tRNA (R03940, EC 2.1.2.9). Catalysed by methionyl-tRNA formyltransferase: fmt (BBIF_0652).
  L-Phenylalanine => L-Phenylalanyl-tRNA(Phe). ATP + L-Phenylalanine + tRNA(Phe) <=> AMP + Diphosphate + L-Phenylalanyl-tRNA(Phe) (R03660, EC 6.1.1.20). Catalysed by phenylalanyl-tRNA synthetase alpha chain: pheS (BBIF_1106); phenylalanyl-tRNA synthetase beta chain: pheT (BBIF_1105).
  L-Proline => L-Prolyl-tRNA(Pro). ATP + L-Proline + tRNA(Pro) <=> AMP + Diphosphate + L-Prolyl-tRNA(Pro) (R03661, EC 6.1.1.15). Catalysed by prolyl-tRNA synthetase: proS (BBIF_1339).
  L-Serine => L-Seryl-tRNA(Ser). ATP + L-Serine + tRNA(Ser) <=> AMP + Diphosphate + L-Seryl-tRNA(Ser) (R03662, EC 6.1.1.11). Catalysed by seryl-tRNA synthetase: serS (BBIF_1451).
  L-Threonine => L-Threonyl-tRNA(Thr). ATP + L-Threonine + tRNA(Thr) <=> AMP + Diphosphate + L-Threonyl-tRNA(Thr) (R03663, EC 6.1.1.3). Catalysed by threonyl-tRNA synthetase: thrS (BBIF_0964).
  L-Tryptophan => L-Tryptophanyl-tRNA(Trp). ATP + L-Tryptophan + tRNA(Trp) <=> AMP + Diphosphate + L-Tryptophanyl-tRNA(Trp) (R03664, EC 6.1.1.2). Catalysed by tryptophanyl-tRNA synthetase: BBIF_0042.
  L-Valine => L-Valyl-tRNA(Val). ATP + L-Valine + tRNA(Val) <=> AMP + Diphosphate + L-Valyl-tRNA(Val) (R03665, EC 6.1.1.9). Catalysed by valyl-tRNA synthetase: valS (BBIF_1606).
  L-Aspartate => L-Aspartyl-tRNA(Asp). tRNA(Asp) + L-Aspartate + ATP <=> L-Aspartyl-tRNA(Asp) + Diphosphate + AMP (R05577, EC 6.1.1.12). Catalysed by aspartyl-tRNA synthetase: aspS (BBIF_0687).
  L-Glutamate => L-Glutamyl-tRNA(Glu). tRNA(Glu) + L-Glutamate + ATP <=> L-Glutamyl-tRNA(Glu) + Diphosphate + AMP (R05578, EC 6.1.1.17). Catalysed by glutamyl-tRNA synthetase: gltX1 (BBIF_0228).
  L-Serine => L-Seryl-tRNA(Sec). ATP + L-Serine + tRNA(Sec) <=> AMP + Diphosphate + L-Seryl-tRNA(Sec) (R08218, EC 6.1.1.11). Catalysed by seryl-tRNA synthetase: serS.

Other genes on the map
  BBIF_tRNA15: tRNA-Ala [K14218]
  BBIF_tRNA31: tRNA-Ala [K14218]
  BBIF_tRNA52: tRNA-Ala [K14218]
  BBIF_tRNA1: tRNA-Ala [K14218]
  BBIF_tRNA9: tRNA-Arg [K14219]
  BBIF_tRNA34: tRNA-Arg [K14219]
  BBIF_tRNA33: tRNA-Arg [K14219]
  BBIF_tRNA36: tRNA-Arg [K14219]
  BBIF_tRNA18: tRNA-Arg [K14219]
  BBIF_tRNA30: tRNA-Asn [K14220]
  BBIF_tRNA38: tRNA-Asp [K14221]
  BBIF_tRNA40: tRNA-Asp [K14221]
  BBIF_tRNA28: tRNA-Cys [K14222]
  BBIF_tRNA8: tRNA-Gln [K14223]
  BBIF_tRNA32: tRNA-Glu [K14223]
  BBIF_tRNA7: tRNA-Glu [K14224]
  BBIF_tRNA41: tRNA-Glu [K14224]
  BBIF_tRNA5: tRNA-Gly [K14225]
  BBIF_tRNA25: tRNA-Gly [K14225]
  BBIF_tRNA29: tRNA-Gly [K14225]
  BBIF_tRNA12: tRNA-Gly [K14225]
  BBIF_tRNA49: tRNA-Gly [K14225]
  BBIF_tRNA35: tRNA-His [K14226]
  BBIF_tRNA2: tRNA-Ile [K14227]
  BBIF_tRNA4: tRNA-Leu [K14228]
  BBIF_tRNA20: tRNA-Leu [K14228]
  BBIF_tRNA16: tRNA-Leu [K14228]
  BBIF_tRNA21: tRNA-Leu [K14228]
  BBIF_tRNA23: tRNA-Leu [K14228]
  BBIF_tRNA11: tRNA-Lys [K14229]
  BBIF_tRNA51: tRNA-Lys [K14229]
  BBIF_tRNA50: tRNA-Met [K14230]
  BBIF_tRNA37: tRNA-Met [K14230]
  BBIF_tRNA46: tRNA-Met [K14230]
  BBIF_tRNA39: tRNA-Phe [K14231]
  BBIF_tRNA22: tRNA-Pro [K14232]
  BBIF_tRNA24: tRNA-Pro [K14232]
  BBIF_tRNA42: tRNA-Pro [K14232]
  BBIF_tRNA43: tRNA-Ser [K14233]
  BBIF_tRNA6: tRNA-Ser [K14233]
  BBIF_tRNA45: tRNA-Ser [K14233]
  BBIF_tRNA44: tRNA-Ser [K14233]
  BBIF_tRNA17: tRNA-Thr [K14234]
  BBIF_tRNA53: tRNA-Thr [K14234]
  BBIF_tRNA47: tRNA-Thr [K14234]
  BBIF_tRNA10: tRNA-Trp [K14235]
  BBIF_tRNA48: tRNA-Tyr [K14236]
  BBIF_tRNA3: tRNA-Tyr [K14236]
  BBIF_tRNA14: tRNA-Val [K14237]
  BBIF_tRNA26: tRNA-Val [K14237]
  BBIF_tRNA19: tRNA-Val [K14237]
  BBIF_tRNA13: tRNA-Val [K14237]
  BBIF_tRNA27: tRNA-Val [K14237]

Name of this pathway: Aminoacyl-tRNA biosynthesis - Bifidobacterium bifidum S17
KEGG pathway bbi00970
Class: Genetic Information Processing > Translation
